Clusters of the STRING functional association network
Organism: Bacteroides intestinalis DSM 17393

Xenobiotic transport, and Haloacid dehalogenase-like hydrolase: EDV06733.1, EDV06734.1, EDV03174.1, EDV03176.1, EDV03177.1, EDV03513.1
Mixed, incl. CMP kinase activity, and Glycoside hydrolase family 31, N-terminal domain: EDV07494.1, EDV07495.1, EDV07496.1, EDV07500.1, EDV06478.1
Mixed, incl. Polysaccharide biosynthesis C-terminal domain, and Cyclic nucleotide-binding domain: EDV04721.1, EDV04722.1, EDV04723.1, EDV04960.1, EDV04961.1, EDV04962.1
Mixed, incl. Bacteriophage CI repressor, N-terminal, and Multidrug and toxic compound extrusion MepA-like: EDV06899.1, EDV05430.1, EDV05583.1, EDV05584.1, EDV05585.1, EDV05586.1
Glycerophospholipid metabolism, and Ribosome biogenesis: era, der, EDV07639.1, cmk, EDV07498.1, ybeY, EDV02907.1, EDV03173.1, EDV03753.1, EDV05087.1, EDV05226.1, cdsA
Mixed, incl. Thiamine metabolism, and Biotin metabolism: EDV07664.1, EDV07665.1, thiD, EDV07667.1, thi4, thiC, thiE, EDV07672.1, EDV07673.1, EDV07406.1, EDV07407.1, EDV07408.1, EDV07409.1, EDV07410.1, EDV05935.1, EDV02908.1, EDV02909.1, EDV02911.1, EDV02913.1, EDV03316.1, EDV04083.1, EDV04084.1, EDV04086.1, EDV04088.1, thiL, EDV04201.1, bioA, bioF, EDV04204.1, bioC, bioD, EDV04207.1, EDV04324.1, EDV04325.1, EDV04327.1, EDV04328.1, kbl, EDV04381.1, EDV04382.1, EDV04383.1, EDV04384.1, EDV04385.1, hydE, hydG, hydF, EDV05438.1, EDV05439.1, EDV05440.1, EDV05441.1, rsgA, rsgA-2, EDV05589.1, EDV05590.1, EDV05591.1, EDV05592.1, EDV05628.1, thrC
Ribosome biogenesis, and PhoH-like protein: era, der, EDV07639.1, cmk, ybeY, EDV05226.1
Mixed, incl. Thiamine metabolism, and Biotin metabolism: EDV07664.1, EDV07665.1, thiD, EDV07667.1, thi4, thiC, thiE, EDV07672.1, EDV07673.1, EDV07406.1, EDV07407.1, EDV07408.1, EDV07409.1, EDV07410.1, EDV05935.1, EDV02908.1, EDV02909.1, EDV02911.1, EDV02913.1, EDV03316.1, thiL, EDV04201.1, bioA, bioF, EDV04204.1, bioC, bioD, EDV04207.1, EDV04381.1, EDV04382.1, EDV04383.1, EDV04384.1, EDV04385.1, hydE, hydG, hydF, rsgA, rsgA-2, EDV05589.1, EDV05590.1, EDV05591.1, EDV05592.1, EDV05628.1
Mixed, incl. Thiamine metabolism, and Iron hydrogenase: EDV07664.1, EDV07665.1, thiD, EDV07667.1, thi4, thiC, thiE, EDV07672.1, EDV07673.1, EDV03316.1, thiL, EDV04381.1, EDV04382.1, EDV04383.1, EDV04384.1, EDV04385.1, hydE, hydG, hydF, rsgA, rsgA-2, EDV05628.1
Thiamine metabolism: thiD, EDV07667.1, thi4, thiC, thiE, EDV03316.1, thiL, rsgA, rsgA-2, EDV05628.1
Thiamine monophosphate synthase, and Pyridoxamine kinase/Phosphomethylpyrimidine kinase: thiD, EDV07667.1, thiC, thiE, EDV03316.1
Mixed, incl. Biotin and Thiamin Synthesis associated domain, and Iron hydrogenase: EDV04381.1, EDV04382.1, EDV04383.1, EDV04384.1, EDV04385.1, hydE, hydG, hydF
Mixed, incl. Biotin metabolism, and Aminotransferase class-V: EDV07406.1, EDV07407.1, EDV07408.1, EDV07409.1, EDV07410.1, EDV05935.1, EDV02908.1, EDV02909.1, EDV02911.1, EDV02913.1, EDV04201.1, bioA, bioF, EDV04204.1, bioC, bioD, EDV04207.1
Mixed, incl. Biotin metabolism, and Aminotransferase class IV: EDV05935.1, EDV02908.1, EDV02909.1, EDV02911.1, EDV02913.1, EDV04201.1, bioA, bioF, EDV04204.1, bioC, bioD, EDV04207.1
Biotin biosynthesis, and Cys/Met metabolism PLP-dependent enzyme: bioA, bioF, EDV04204.1, bioC, bioD
Mixed, incl. Aminotransferase class-V, and MAC/Perforin domain: EDV07406.1, EDV07407.1, EDV07408.1, EDV07409.1, EDV07410.1
Mixed, incl. Beta-eliminating lyase, and Winged helix-turn-helix domain (DUF2582): EDV04083.1, EDV04084.1, EDV04086.1, EDV04088.1, EDV04324.1, EDV04325.1, EDV04327.1, EDV04328.1, kbl, EDV05438.1, EDV05439.1, EDV05440.1, EDV05441.1, thrC
Mixed, incl. C-acyltransferase activity, and Tricarboxylic acid metabolic process: EDV04324.1, EDV04325.1, EDV04327.1, EDV04328.1, kbl
Mixed, incl. Winged helix-turn-helix domain (DUF2582), and Aromatic amino acid beta-eliminating lyase/threonine aldolase: EDV04083.1, EDV04084.1, EDV04086.1, EDV04088.1, thrC
Mixed, incl. Dipeptidase, and Peptidase S41, N-terminal: EDV05835.1, ddpX, mnmA, EDV03855.1, EDV03856.1
YegS/DAGK, C-terminal domain, and Glycerophospholipid metabolism: EDV02907.1, EDV03173.1, EDV03753.1, EDV05087.1, cdsA
Mixed, incl. LacI-type HTH domain, and HU domain fused to wHTH, Ig, or Glycine-rich motif: EDV07556.1, EDV07557.1, EDV06260.1, EDV06436.1, EDV06437.1, EDV06438.1, EDV06441.1, EDV06625.1, EDV06626.1, EDV06758.1, EDV06760.1, EDV02960.1, EDV02961.1, EDV02963.1, EDV03709.1, EDV04027.1, EDV04362.1, EDV04548.1, fucP-3, EDV04550.1, EDV04551.1, EDV04552.1
Mixed, incl. LacI-type HTH domain, and Ascorbate and aldarate metabolism: EDV06260.1, EDV06758.1, EDV06760.1, EDV02960.1, EDV02961.1, EDV02963.1, EDV03709.1, EDV04027.1, EDV04362.1, EDV04548.1, fucP-3, EDV04550.1, EDV04551.1, EDV04552.1
Ascorbate and aldarate metabolism, and LacI-type HTH domain: EDV03709.1, EDV04548.1, fucP-3, EDV04550.1, EDV04551.1, EDV04552.1
TonB-dependent outer membrane protein, SusC/RagA, and SusD family: EDV07656.1, EDV07657.1, EDV07743.1, EDV07744.1, EDV07787.1, EDV07788.1, EDV07575.1, EDV07576.1, EDV07591.1, EDV07592.1, EDV07593.1, EDV07594.1, EDV07158.1, EDV07159.1, EDV05865.1, EDV05866.1, EDV05951.1, EDV05952.1, EDV06275.1, EDV06276.1, EDV06439.1, EDV06440.1, EDV06458.1, EDV06459.1, EDV06735.1, EDV06736.1, EDV03389.1, EDV03390.1, EDV03622.1, EDV03623.1, EDV03624.1, EDV03625.1, EDV03728.1, EDV03729.1, EDV03811.1, EDV03871.1, EDV03872.1, EDV03873.1, EDV03882.1, EDV03885.1, EDV03886.1, EDV04558.1, EDV04559.1, EDV04560.1, EDV04561.1, EDV05251.1, EDV05302.1, EDV05303.1, EDV05488.1, EDV05489.1, EDV05610.1, EDV05611.1, EDV05612.1, EDV05643.1, EDV05644.1, EDV05784.1, EDV05785.1, EDV05786.1, EDV05787.1, EDV05788.1
TonB-dependent outer membrane protein, SusC/RagA, and SusD family: EDV07656.1, EDV07657.1, EDV07743.1, EDV07744.1, EDV07787.1, EDV07788.1, EDV07575.1, EDV07576.1, EDV07591.1, EDV07592.1, EDV07593.1, EDV07594.1, EDV05865.1, EDV05866.1, EDV05951.1, EDV05952.1, EDV06275.1, EDV06276.1, EDV03389.1, EDV03390.1, EDV03622.1, EDV03623.1, EDV03624.1, EDV03625.1, EDV03728.1, EDV03729.1, EDV03811.1, EDV03871.1, EDV03872.1, EDV03873.1, EDV03882.1, EDV03885.1, EDV03886.1, EDV04558.1, EDV04559.1, EDV04560.1, EDV04561.1, EDV05251.1, EDV05302.1, EDV05303.1, EDV05610.1, EDV05611.1, EDV05612.1, EDV05643.1, EDV05644.1, EDV05784.1, EDV05785.1, EDV05786.1, EDV05787.1, EDV05788.1
TonB-dependent outer membrane protein SusC/RagA, conserved site, and SusD family: EDV07656.1, EDV07657.1, EDV07743.1, EDV07744.1, EDV07787.1, EDV07788.1, EDV07575.1, EDV07576.1, EDV07591.1, EDV07592.1, EDV07593.1, EDV07594.1, EDV05865.1, EDV05866.1, EDV05951.1, EDV05952.1, EDV06275.1, EDV06276.1, EDV03389.1, EDV03390.1, EDV03622.1, EDV03623.1, EDV03624.1, EDV03625.1, EDV03728.1, EDV03729.1, EDV03811.1, EDV03871.1, EDV03872.1, EDV03873.1, EDV03882.1, EDV03885.1, EDV03886.1, EDV04558.1, EDV04559.1, EDV04560.1, EDV04561.1, EDV05251.1, EDV05302.1, EDV05303.1, EDV05610.1, EDV05611.1, EDV05612.1, EDV05643.1, EDV05644.1
TonB-dependent outer membrane protein SusC/RagA, conserved site, and Starch-binding associating with outer membrane: EDV07743.1, EDV07744.1, EDV07787.1, EDV07788.1, EDV05865.1, EDV05866.1, EDV05951.1, EDV05952.1, EDV06275.1, EDV06276.1, EDV03389.1, EDV03390.1, EDV03811.1, EDV03871.1, EDV03872.1, EDV03873.1, EDV03882.1, EDV03885.1, EDV03886.1, EDV04558.1, EDV04559.1, EDV04560.1, EDV04561.1, EDV05251.1, EDV05302.1, EDV05303.1, EDV05643.1, EDV05644.1
TonB-dependent outer membrane protein SusC/RagA, conserved site, and Starch-binding associating with outer membrane: EDV07787.1, EDV07788.1, EDV05951.1, EDV05952.1, EDV06275.1, EDV06276.1, EDV03882.1, EDV03885.1, EDV03886.1, EDV04558.1, EDV04559.1, EDV04560.1, EDV04561.1, EDV05251.1, EDV05643.1, EDV05644.1
Mixed, incl. Secretin/TonB, short N-terminal domain, and Receptor: EDV03882.1, EDV03885.1, EDV03886.1, EDV05251.1, EDV05643.1, EDV05644.1
Starch-binding associating with outer membrane, and TonB-dependent outer membrane protein SusC/RagA, conserved site: EDV07787.1, EDV07788.1, EDV04558.1, EDV04559.1, EDV04560.1, EDV04561.1
Mixed, incl. Carbohydrate-binding-like fold, and TonB dependent receptor: EDV07743.1, EDV07744.1, EDV05865.1, EDV05866.1, EDV03389.1, EDV03390.1, EDV03811.1, EDV03871.1, EDV03872.1, EDV03873.1, EDV05302.1, EDV05303.1
Vitamin transport, and Starch-binding associating with outer membrane: EDV07743.1, EDV07744.1, EDV05865.1, EDV05866.1, EDV05302.1, EDV05303.1
Mixed, incl. Homologous recombination, and Nucleotide excision repair: mutL, dnaG, EDV07748.1, recJ, YaaA, TopB, dnaA, dnaX, recO, mutS, polA, uvrC, ruvB, EDV06513.1, topA, EDV06539.1, EDV06637.1, priA, EDV06708.1, EDV06709.1, ligA, holA, EDV03150.1, uvrA, uvrB, EDV03276.1, EDV03277.1, recR, EDV03314.1, sbcD, EDV03328.1, dnaB, EDV03774.1, ruvC, uvrA-2, recQ-2, EDV04111.1, dnaB-2, EDV04199.1, EDV04278.1, EDV04279.1, EDV04280.1, EDV04315.1, EDV04316.1, RlmB, recN, EDV04321.1, DnaN, EDV04323.1, EDV04516.1, EDV04584.1, mutS2, recA, DnaE, EDV05663.1, ruvA
Mixed, incl. Homologous recombination, and Nucleotide excision repair: mutL, dnaG, EDV07748.1, recJ, YaaA, TopB, dnaA, dnaX, recO, mutS, polA, uvrC, ruvB, EDV06513.1, topA, EDV06539.1, EDV06637.1, priA, EDV06708.1, EDV06709.1, ligA, holA, EDV03150.1, uvrA, uvrB, EDV03276.1, EDV03277.1, recR, EDV03314.1, sbcD, EDV03328.1, dnaB, EDV03774.1, ruvC, uvrA-2, recQ-2, EDV04111.1, dnaB-2, EDV04199.1, EDV04278.1, EDV04279.1, EDV04280.1, EDV04321.1, DnaN, EDV04516.1, EDV04584.1, mutS2, recA, DnaE, EDV05663.1, ruvA
SusD family, and TonB-dependent outer membrane protein, SusC/RagA: EDV07656.1, EDV07657.1, EDV07575.1, EDV07576.1, EDV07591.1, EDV07592.1, EDV07593.1, EDV07594.1, EDV03622.1, EDV03623.1, EDV03624.1, EDV03625.1, EDV03728.1, EDV03729.1, EDV05610.1, EDV05611.1, EDV05612.1
Iron coordination entity transport, and SusD family: EDV07575.1, EDV07576.1, EDV07591.1, EDV07592.1, EDV07593.1, EDV07594.1, EDV03622.1, EDV03623.1, EDV03624.1, EDV03625.1, EDV03728.1, EDV03729.1
EF-Hand 1, calcium-binding site, and Starch-binding associating with outer membrane: EDV03622.1, EDV03623.1, EDV03624.1, EDV03625.1, EDV03728.1, EDV03729.1
Metallocarboxypeptidase activity, and SusD family: EDV07575.1, EDV07576.1, EDV07591.1, EDV07592.1, EDV07593.1, EDV07594.1
Mixed, incl. DUF3823, N-terminal, and Starch-binding associating with outer membrane: EDV07656.1, EDV07657.1, EDV05610.1, EDV05611.1, EDV05612.1
